Cationic antimicrobial peptide (CAMP) resistance - Austwickia sp. Fred_18-Q3-R57-64_BATAC.85v2
KEGG pathway aus01503
Organism: Austwickia sp. Fred_18-Q3-R57-64_BATAC.85v2 (Prokaryotes > Bacteria > Actinomycetota > Austwickia)
Projected from a reference pathway through KEGG orthologs, so not all of it need apply to this organism.
Class: Human Diseases > Drug resistance: antimicrobial

Cationic antimicrobial peptides (CAMPs) play an important role in host defense against microbial infection and are key components of the innate immune response. These are found among all classes of life ranging from prokaryotes to humans. In addition to the natural peptides, thousands of synthetic variants have been produced. CAMPs weaken the integrity of the bacterial inner and outer membranes and subsequently kill bacterial cells. On the other hand, bacteria have developed a number of mechanisms against CAMPs. These resistance mechanisms include decreased affinity to CAMPs by substitution of anionic cell surface constituents with cationic molecules; biosynthesis and crosslinking of cell envelope components; external trapping mechanisms that bind or neutralize the CAMPs by direct secretion of proteins, or the release of CAMPs binding molecules from the host cell surface; membrane efflux pumps; and production of peptidases.

Genes:
IPK37_07260: peptidylprolyl isomerase [K03767; EC 5.2.1.8]
IPK37_03120: DUF2156 domain-containing protein [K14205; EC 2.3.2.3]
